# RNA biosynthesis > transcriptional regulation > AP2/ERF  transcription factor superfamily > transcription factor (AP2)

Organism: Setaria viridis
Source: MapMan bin assignment (PLAZA 5.0)

Genes assigned to this bin (25):
LOC117833072, LOC117833284, LOC117835052, LOC117835866, LOC117836364, LOC117836732, LOC117836759, LOC117838031, LOC117842095, LOC117844541, LOC117845263, LOC117845266, LOC117848711, LOC117848808, LOC117849960, LOC117851409, LOC117851869, LOC117852435, LOC117855850, LOC117859286, LOC117860318, LOC117862688, LOC117865130, LOC117865841, LOC117866892

Identifier: 15.5.7.3
Parent bin: RNA biosynthesis > transcriptional regulation > AP2/ERF  transcription factor superfamily
